Ubiquinone and other terpenoid-quinone biosynthesis - Leucobacter rhizosphaerae
KEGG pathway lrp00130
Organism: Leucobacter rhizosphaerae (Prokaryotes > Bacteria > Actinomycetota > Leucobacter)
Genes are placed on KEGG's reference pathway by orthology. The organism may not use every step.
Class: Metabolism > Metabolism of cofactors and vitamins

Ubiquinone (UQ), also called coenzyme Q, and plastoquinone (PQ) are electron carriers in oxidative phosphorylation and photosynthesis, respectively. The quinoid nucleus of ubiquinone is derived from the shikimate pathway; 4-hydroxybenzoate is directly formed from chorismate in bacteria, while it can be formed from either chorismate or tyrosine in yeast. The following biosynthesis of terpenoid moiety involves reactions of prenylation, decarboxylation, and three hydroxylations alternating with three methylations. The order of these reactions are somewhat different between bacteria and yeast. Phylloquinone (vitamin K1), menaquinone (vitamin K2), and tocopherol (vitamin E) are fat-soluble vitamins. Phylloquinone is a compound present in all photosynthetic plants serving as a cofactor for photosystem I-mediated electron transport. Menaquinone is an obligatory component of the electron-transfer pathway in bacteria.

## Menaquinone biosynthesis, chorismate (+ polyprenyl-PP) => menaquinol (module M00116, partly present)
(1) Chorismate <=> Isochorismate. Reaction R01717. No gene is listed for this step.
(2) Isochorismate => 2-Succinyl-5-enolpyruvyl-6-hydroxy-3-cyclohexene-1-carboxylate. Isochorismate + 2-Oxoglutarate <=> 2-Succinyl-5-enolpyruvyl-6-hydroxy-3-cyclohexene-1-carboxylate + CO2 (R08165, EC 2.2.1.9). Catalysed by 2-succinyl-5-enolpyruvyl-6-hydroxy-3-cyclohexene-1-carboxylate synthase: menD (MUN76_12205).
(3) 2-Succinyl-5-enolpyruvyl-6-hydroxy-3-cyclohexene-1-carboxylate => (1R,6R)-6-Hydroxy-2-succinylcyclohexa-2,4-diene-1-carboxylate. Reaction R08166. No gene is listed for this step.
(4) (1R,6R)-6-Hydroxy-2-succinylcyclohexa-2,4-diene-1-carboxylate => 2-Succinylbenzoate. 2-Succinylbenzoate + H2O <=> (1R,6R)-6-Hydroxy-2-succinylcyclohexa-2,4-diene-1-carboxylate (R04031, EC 4.2.1.113). Catalysed by o-succinylbenzoate synthase: MUN76_12140.
(5) 2-Succinylbenzoate => 2-Succinylbenzoyl-CoA. ATP + 2-Succinylbenzoate + CoA <=> AMP + Diphosphate + 2-Succinylbenzoyl-CoA (R04030, EC 6.2.1.26). Catalysed by o-succinylbenzoate---CoA ligase: MUN76_12160.
(6) 2-Succinylbenzoyl-CoA <=> 1,4-Dihydroxy-2-naphthoyl-CoA. 2-Succinylbenzoyl-CoA <=> 1,4-Dihydroxy-2-naphthoyl-CoA + H2O (R07263, EC 4.1.3.36). Catalysed by naphthoate synthase: MUN76_12145.
(7) 1,4-Dihydroxy-2-naphthoyl-CoA => 1,4-Dihydroxy-2-naphthoate. Reaction R07262. No gene is listed for this step.
(8) 1,4-Dihydroxy-2-naphthoate + all-trans-Polyprenyl diphosphate => Demethylmenaquinol. all-trans-Polyprenyl diphosphate + 1,4-Dihydroxy-2-naphthoate <=> Demethylmenaquinol + Diphosphate + CO2 (R10757, EC 2.5.1.74). Catalysed by 1,4-dihydroxy-2-naphthoate polyprenyltransferase: MUN76_12165.
(9) Demethylmenaquinol => Menaquinol. Demethylmenaquinol + S-Adenosyl-L-methionine <=> Menaquinol + S-Adenosyl-L-homocysteine (R09736, EC 2.1.1.163). Catalysed by demethylmenaquinone methyltransferase / 2-methoxy-6-polyprenyl-1,4-benzoquinol methylase: MUN76_07725.

## Further reactions
2-Methoxy-6-all-trans-polyprenyl-1,4-benzoquinol => 5-Methoxy-2-methyl-3-(all-trans-polyprenyl)benzene-1,4-diol. S-Adenosyl-L-methionine + 2-Methoxy-6-all-trans-polyprenyl-1,4-benzoquinol <=> S-Adenosyl-L-homocysteine + 5-Methoxy-2-methyl-3-(all-trans-polyprenyl)benzene-1,4-diol (R09737, EC 2.1.1.201). Catalysed by demethylmenaquinone methyltransferase / 2-methoxy-6-polyprenyl-1,4-benzoquinol methylase: MUN76_07725.
2-Polyprenyl-6-methoxy-1,4-benzoquinone + S-Adenosyl-L-methionine <=> 2-Polyprenyl-3-methyl-6-methoxy-1,4-benzoquinone + S-Adenosyl-L-homocysteine (R08774). Catalysed by demethylmenaquinone methyltransferase / 2-methoxy-6-polyprenyl-1,4-benzoquinol methylase: MUN76_07725.
